Valine, leucine and isoleucine biosynthesis in unclassified Acidaminococcaceae (metagenomic species pangenome msp_0869)
Subsystem of Gut microbiome atlas model msp_0869, a genome-scale metabolic model of unclassified Acidaminococcaceae (metagenomic species pangenome msp_0869). It holds 12 reactions.
The model file names no subsystems; reactions are grouped by the subsystem or pathway that their identifiers have in BiGG, VMH, KEGG or MetaCyc, so a group may be only a fragment of its pathway.

1. rxn00735, EC 1.1.1.85
   NADH + CO2 + 2-Oxobutyrate <=> NAD + D-erythro-3-Methylmalate  (cytosol)

2. rxn02751
   H2O + Citraconate <=> D-erythro-3-Methylmalate  (cytosol)

3. 3-Carboxy-3-hydroxy-4-methylpentanoate 3-methyl-2-oxobutanoate-lyase, EC 2.3.3.13, 4.1.3.12
   H2O + Acetyl-CoA + 3-Methyl-2-oxobutanoate => CoA + H+ + 2-Isopropylmalate  (cytosol)

4. 2-Isopropylmalate hydro-lyase, EC 4.2.1.33
   2-Isopropylmalate <=> H2O + 2-Isopropylmaleate  (cytosol)

5. 3-Isopropylmalate hydro-lyase, EC 4.2.1.33
   3-Isopropylmalate <=> H2O + 2-Isopropylmaleate  (cytosol)

6. (R)-2-Methylmalate hydro-lyase, EC 4.2.1.35
   D-Citramalate <=> H2O + Citraconate  (cytosol)

7. 3-Isopropylmalate:NAD+ oxidoreductase, EC 1.1.1.85
   NAD + 3-Isopropylmalate <=> NADH + H+ + 2-isopropyl-3-oxosuccinate  (cytosol)

8. (R)-2,3-Dihydroxy-3-methylbutanoate:NADP+ oxidoreductase, EC 1.1.1.86
   NADPH + H+ + 2-Oxo-3-hydroxyisovalerate => NADP + 2,3-Dihydroxy-isovalerate  (cytosol)

9. 2-aceto-2-hydroxybutanoate synthase, EC 4.1.3.18
   Pyruvate + H+ + 2-Oxobutyrate => CO2 + 2-Aceto-2-hydroxybutanoate  (cytosol)

10. (S)-2-Aceto-2-hydroxybutanoate:NADP+ oxidoreductase (isomerizing), EC 1.1.1.86, 5.4.99.3
   2-Aceto-2-hydroxybutanoate <=> (R)-3-Hydroxy-3-methyl-2-oxopentanoate  (cytosol)

11. (R)-2,3-Dihydroxy-3-methylpentanoate:NADP+ oxidoreductase, EC 1.1.1.86
   NADPH + H+ + (R)-3-Hydroxy-3-methyl-2-oxopentanoate => NADP + 2,3-Dihydroxy-3-methylvalerate  (cytosol)

12. (R)-2,3-Dihydroxy-3-methylpentanoate hydro-lyase, EC 4.2.1.9
   2,3-Dihydroxy-3-methylvalerate => H2O + 3MOP  (cytosol)